Amino acids and related molecules in Bacillus bataviensis LMG 21833
Subsystem of EMBL GEMs Bacillus bataviensis LMG 21833, a genome-scale metabolic model of Bacillus bataviensis LMG 21833. It holds 29 reactions and 26 genes.
The model file names no subsystems; reactions are grouped by the subsystem or pathway that their identifiers have in BiGG, VMH, KEGG or MetaCyc, so a group may be only a fragment of its pathway.

reaction | equation | compartment | EC | gene rule | PMID
APATi: Tetrahydrodipicolinate acetyltransferase | Acetyl-CoA + H2O + 2,3,4,5-Tetrahydrodipicolinate -> Coenzyme A + N Acetyl L 2 amino 6 oxopimelate | cytosol | 2.3.1.-, 2.3.1.89 | WP_007086946.1 | -
APTA1i: Acetyl L L diaminopimelate aminotransferase | L-Glutamate + N Acetyl L 2 amino 6 oxopimelate -> 2-Oxoglutarate + N6 Acetyl LL 2 6 diaminopimelate | cytosol | - | WP_007086955.1 | -
ADPDA: N6 acetyl LL 2 6 diaminoheptanedioate amidohydrolase | H2O + N6 Acetyl LL 2 6 diaminopimelate <-> LL-2,6-Diaminoheptanedioate + Acetate | cytosol | - | WP_007086945.1 | -
ORNTA_1: Ornithine transaminase | 2-Oxoglutarate + L Ornithine -> L-Glutamate + L-Glutamate 5-semialdehyde | cytosol | 2.6.1.13 | WP_007085083.1 | -
HSTPTr: Histidinol phosphate transaminase | L-Glutamate + 3-(Imidazol-4-yl)-2-oxopropyl phosphate -> 2-Oxoglutarate + H+ + L-Histidinol phosphate | cytosol | 2.6.1.9 | WP_007084868.1 or WP_040344908.1 | -
ORNTAC_1: Ornithine transacetylase | N2-Acetyl-L-ornithine + L-Glutamate <-> N-Acetyl-L-glutamate + L Ornithine | cytosol | 2.3.1.35 | WP_007083064.1 | -
OCBT_1: Ornithine carbamoyltransferase | Carbamoyl phosphate + L Ornithine <-> L-Citrulline + H+ + Phosphate | cytosol | 2.1.3.3 | WP_007083059.1 | -
ARGN_1: Arginase | L-Arginine + H2O -> Urea + L Ornithine | cytosol | 3.5.3.1 | WP_007084063.1 | -
DAAOP: D alanyl aminopeptidase | D-Alanyl-D-alanine + H2O -> 2 D-Alanine | extracellular space | 3.4.13.22 | WP_007083160.1 | -
DHAD3: Dihydroxy acid dehydratase  2 3 dihydroxy 3 methylpentanoate | (R)-2,3-Dihydroxy-3-methylpentanoate -> H2O + R 2 Oxo 3 methylpentanoate | cytosol | - | WP_007086441.1 | -
ILEDHr: Isoleucine dehydrogenase | H2O + L-Isoleucine + Nicotinamide adenine dinucleotide <-> H+ + Nicotinamide adenine dinucleotide - reduced + Ammonium + R 2 Oxo 3 methylpentanoate | cytosol | 1.4.1.20, 1.4.1.9 | WP_007087932.1 | -
DM1PE: 2 3 diketo 5 methylthiopentyl 1 phosphate enolase | 2,3-diketo-5-methylthio-1-phosphopentane <-> H+ + 2 hydroxy 3 keto 5 methylthiopentenyl 1 phosphate | cytosol | 3.1.3.77, 5.3.2.5 | WP_007086179.1 | -
HKM1PP: 2 hydroxy 3 keto 5 methylthiopentenyl 1 phosphate phophatase | H2O + 2 hydroxy 3 keto 5 methylthiopentenyl 1 phosphate -> H+ + Phosphate + 1 2 dihydroxy 3 keto 5 methylthiopentene | cytosol | - | WP_007086180.1 | -
GGTAe2: Gamma glutamyltransferase | Reduced glutathione + H2O <-> Cys-Gly + L-Glutamate | extracellular space | 3.4.19, 3.4.19.13 | WP_007085134.1 | -
HIBD: 3 hydroxyisobutyrate dehydrogenase | Nicotinamide adenine dinucleotide + 3-Hydroxy-2-methylpropanoate -> H+ + Nicotinamide adenine dinucleotide - reduced + 2R 2 Methyl 3 oxopropanoate | cytosol | - | - | -
IG3PS_1: Imidazole glycerol 3 phosphate synthase | L-Glutamine + 5-[(5-phospho-1-deoxyribulos-1-ylamino)methylideneamino]-1-(5-phosphoribosyl)imidazole-4-carboxamide -> 5-Amino-1-(5-Phospho-D-ribosyl)imidazole-4-carboxamide + D-erythro-1-(Imidazol-4-yl)glycerol 3-phosphate + L-Glutamate + 2 H+ | cytosol | 2.4.2.-, 4.1.3.-, 4.3.2. | WP_007083451.1 | -
IGPDH_1: Imidazoleglycerol phosphate dehydratase | D-erythro-1-(Imidazol-4-yl)glycerol 3-phosphate + H+ -> H2O + 3-(Imidazol-4-yl)-2-oxopropyl phosphate | cytosol | 4.2.1.19 | WP_007083448.1 | -
IZPN_1: Imidazolonepropionase | H2O + 4-Imidazolone-5-propanoate -> N-Formimidoyl-L-glutamate | cytosol | 3.5.2, 3.5.2.7 | WP_040345037.1 | -
FGLU_1: Formimidoylglutamase | H2O + N-Formimidoyl-L-glutamate -> L-Glutamate + Formamide | cytosol | 3.5.3.8 | WP_007083634.1 | -
MMSDHir: Methylmalonate semialdehyde dehydrogenase  acylating | Coenzyme A + Nicotinamide adenine dinucleotide + S Methylmalonate semialdehyde -> CO2 + Nicotinamide adenine dinucleotide - reduced + Propanoyl-CoA | cytosol | - | WP_040346211.1 | -
PRAMPC_1: Phosphoribosyl AMP cyclohydrolase | H+ + H2O + 1-(5-Phosphoribosyl)-AMP -> 1-(5-Phosphoribosyl)-5-[(5-phosphoribosylamino)methylideneamino]imidazole-4-carboxamide | cytosol | 3.5.4.19 | WP_007083452.1 | -
SALADC2: Sulfinoalanine decarboxylase | L-Cysteate -> CO2 + Taurine | cytosol | 4.1.1.15, 4.1.1.29 | - | -
SHSL3: O succinylhomoserine lyase  methanethiol | O-Succinyl-L-homoserine + Methanethiol -> H+ + L-Methionine + Succinate | cytosol | 4.2.99.9 | WP_007085042.1 | -
METSR_R2: L methionine R oxide  H2O2 | Hydrogen peroxide + L-Methionine -> H2O + L methionine R oxide | cytosol | - | WP_007084747.1 | -
METSR_R1: L methionine R oxide reductase  trdrd | Reduced thioredoxin + L methionine R oxide -> H2O + L-Methionine + Oxidized thioredoxin | cytosol | - | WP_007084747.1 | -
METSR_S2: L methionine S oxide reductase  H2O2 | Hydrogen peroxide + L-Methionine -> H2O + L Methionine S oxide | cytosol | - | WP_007084748.1 | -
METSR_S1: L methionine S oxide reductase  trdrd | Reduced thioredoxin + L Methionine S oxide -> H2O + L-Methionine + Oxidized thioredoxin | cytosol | 1.8.4.13, 1.8.4.14 | WP_007084748.1 | -
TRPAS1: Tryptophanase  L cysteine | L-Cysteine + H2O -> H+ + Hydrogen sulfide + Ammonium + Pyruvate | cytosol | 4.4.1.1, 4.4.1.28, 4.4.1.8 | WP_007087825.1 | -
UNK5: 2 keto 4 methylthiobutyrate transamination | L-Aspartate + 2-keto-4-methylthiobutyrate -> L-Methionine + Oxaloacetate | cytosol | - | WP_007086178.1 | -